A KEGG organism pathway
Organism: Sphaerotilus microaerophilus (Prokaryotes > Bacteria > Betaproteobacteria > Sphaerotilus)
Derived from the reference map by orthology, which does not show that the pathway is active here.

[Genes]
fliE (CATMQ487_14240): (GenBank) flagellar hook-basal body complex protein FliE [K02408]
fliF (CATMQ487_14250): (GenBank) flagellar M-ring protein [K02409]
fliG (CATMQ487_14260): (GenBank) flagellar motor switch protein G [K02410]
CATMQ487_14270: hypothetical protein [K02411]
fliI (CATMQ487_14280): (GenBank) flagellum-specific ATP synthase [K02412; EC 7.4.2.8]
CATMQ487_14290: hypothetical protein [K02413]
CATMQ487_14300: hypothetical protein [K02414]
CATMQ487_14310: hypothetical protein [K02415]
fliM (CATMQ487_14320): (GenBank) flagellar motor switch protein FliM [K02416]
fliN (CATMQ487_14330): (GenBank) flagellar motor switch protein FliN [K02417]
fliO (CATMQ487_14340): (GenBank) flagellar protein [K02418]
fliP (CATMQ487_14350): (GenBank) flagellar biosynthetic protein FliP [K02419]
fliQ (CATMQ487_14360): (GenBank) flagellar export apparatus protein FliQ [K02420]
fliR (CATMQ487_14370): (GenBank) flagellar biosynthetic protein FliR [K02421]
flhA (CATMQ487_39210): (GenBank) flagellar biosynthesis protein FlhA [K02400]
flhB (CATMQ487_39220): (GenBank) flagellar biosynthesis protein FlhB [K02401]
CATMQ487_37490: hypothetical protein [K02386]
flgB (CATMQ487_37480): (GenBank) flagellar basal body rod protein FlgB [K02387]
flgC (CATMQ487_37470): (GenBank) flagellar basal-body rod protein FlgC [K02388]
flgD (CATMQ487_37460): (GenBank) basal-body rod modification protein FlgD [K02389]
CATMQ487_37450: flagellar hook protein FlgE [K02390]
flgF (CATMQ487_37440): (GenBank) flagellar basal-body rod protein FlgF [K02391]
flgG (CATMQ487_37430): (GenBank) flagellar basal-body rod protein FlgG [K02392]
flgH (CATMQ487_37420): (GenBank) flagellar L-ring protein [K02393]
flgI (CATMQ487_37410): (GenBank) flagellar P-ring protein [K02394]
flgJ (CATMQ487_37400): (GenBank) flagellar rod assembly protein/muramidase FlgJ [K02395]
CATMQ487_37390: hypothetical protein [K02396]
flgL (CATMQ487_37380): (GenBank) flagellar hook-associated protein FlgL [K02397]
fliC_1 (CATMQ487_14180): (GenBank) flagellin [K02406]
fliC_2 (CATMQ487_14190): (GenBank) flagellin [K02406]
fliD (CATMQ487_14200): (GenBank) flagellar hook-associated protein 2 [K02407]
fliS (CATMQ487_14210): (GenBank) flagellar protein FliS [K02422]
CATMQ487_14220: hypothetical protein [K02423]
motA (CATMQ487_14100): (GenBank) flagellar motor protein MotA [K02556]
motB (CATMQ487_14090): (GenBank) flagellar motor protein MotB [K02557]
CATMQ487_37500: hypothetical protein [K02398]
rpoD (CATMQ487_35120): (GenBank) RNA polymerase sigma factor RpoD [K03086]
flhD (CATMQ487_14140): (GenBank) flagellar transcriptional regulator FlhD [K02403]
CATMQ487_30230: hypothetical protein [K02403]
flhC (CATMQ487_14130): (GenBank) flagellar transcriptional regulator FlhC [K02402]
CATMQ487_30240: hypothetical protein [K02402]
CATMQ487_32600: hypothetical protein [K02402]
rpoN (CATMQ487_02990): (GenBank) RNA polymerase sigma-54 factor [K03092]
fliA (CATMQ487_39180): (GenBank) RNA polymerase sigma factor FliA [K02405]

The pathway described above: Flagellar assembly - Sphaerotilus microaerophilus
KEGG pathway smio02040
Class: Cellular Processes > Cell motility
